One subsystem of Path2Models BMID000000141329, a genome-scale metabolic model of Nectria haematococca (strain 77-13-4 / ATCC MYA-4622 / FGSC 9596 / MPVI): 2 reactions and 8 genes.
The model assigns no subsystems; reactions are grouped by the KEGG pathway of their KEGG reaction, so a group may be only a fragment of its pathway. Arrows are two-way because the pipeline did not curate directions.

reaction | equation | compartment | EC | gene rule | PMID
L-tyrosine:2-oxoglutarate aminotransferase | 2-oxoglutarate + L-tyrosine zwitterion <-> 3-(4-hydroxyphenyl)pyruvate + L-glutamate | intracellular | 2.6.1.1, 2.6.1.5, 2.6.1.57, 2.6.1.9 | NECHADRAFT_51829 or NECHADRAFT_74483 or NECHADRAFT_58177 or NECHADRAFT_80162 or NECHADRAFT_66637 | -
Prephenate:NAD+ oxidoreductase(decarboxylating) | prephenate + NAD(+) <-> NADH(2-) + CO(2) + 3-(4-hydroxyphenyl)pyruvate | intracellular | 1.3.1.12, 1.3.1.43, 1.3.1.52 | NECHADRAFT_62071 or NECHADRAFT_59514 or NECHADRAFT_73868 | -

Subsystem: Novobiocin biosynthesis